thioredoxin pathway

Organism: Ostreococcus lucimarinus
Source: OlucimarinusCyc enzyme list, placed on PMN pathways by enzyme name (computationally predicted pathway/genome database)

Steps:
1. an oxidized thioredoxin + NADPH + H+ => a reduced thioredoxin + NADP+ (EC 1.8.1.9; THIOREDOXIN-REDUCT-NADPH-RXN)
   enzyme: thioredoxin reductase, encoded by EUGENE.0100010440, EUGENE.1700010020
   follows step 2
2. a reduced thioredoxin + an oxidized electron carrier => an oxidized thioredoxin + a reduced two electron carrier (THIOREDOXIN-RXN)
   no enzyme is linked to this step in the database

Genes (2): EUGENE.0100010440, EUGENE.1700010020

Identifier: THIOREDOX-PWY
Pathway class: Reductant Biosynthesis
Evidence in the reference record: experimental

Summary (from the reference record of this pathway):
General background: Thioredoxins are ubiquitous small proteins, i.e. thiol:disulfide oxidoreductases, which contain a reactive disulfide bridge. Therefore reduced thioredoxins have the ability to regulate a vast number of physiological functions by reducing disulfide bridges on target proteins. The so oxidized thiredoxins are then reduced back by thioredoxin reductases; the cyclic process referred to as thioredoxin system [PMID 15012197]. Thioredoxins are found in different cellular components such as cytosol (TRXh), mitochondria and chloroplasts (TRXm, f, x and y). Those thioredoxins are reduced by different electron donor systems; the chloroplastic thioredoxins using ferredoxin and the cytosolic/mitochondrial thioredoxins NADPH as electron source [PMID 15642341]. About the pathway: Two genes (NTRA, NTRB) encoding cytosolic and mitochondrial isoforms of thioredoxin disulfide reductase have been identified and partially characterized in Arabidopsis thaliana [PMID 8308900]. Using knock-out mutants of Arabidopsis the two genes have been shown to both express two splice variants each, encoding for cytosolic and mitochondrial isoforms. The results indicate that NTRA codes mainly for the cytosolic isoform and NTRB represents the major mitochondrial form [PMID 8308900] [PMID 15642341]. Recently a third isoform NTRC has been identified in rice which counterpart in Arabidopsis thaliana appears to be involved in plant protection against oxidative stress [PMID 15292215].
